A KEGG organism pathway
Organism: Salicibibacter cibarius (Prokaryotes > Bacteria > Bacilli > Salicibibacter)
Derived from the reference map by orthology, which does not show that the pathway is active here.

Reactions
* 4,5-Dihydroxyphthalate => 3,4-Dihydroxybenzoate. 4,5-Dihydroxyphthalate <=> 3,4-Dihydroxybenzoate + CO2 (R01635, EC 4.1.1.55). Catalysed by 4,5-dihydroxyphthalate decarboxylase: HUG15_03360.
* 4-Hydroxyphthalate => 3-Hydroxybenzoate. 4-Hydroxyphthalate <=> 3-Hydroxybenzoate + CO2 (R05375, EC 4.1.1.55). Catalysed by 4,5-dihydroxyphthalate decarboxylase: HUG15_03360.

The pathway described above: Polycyclic aromatic hydrocarbon degradation - Salicibibacter cibarius
KEGG pathway scia00624
Class: Metabolism > Xenobiotics biodegradation and metabolism
